Staphylococcus sp. NRL 16/872
=============================

Carbohydrate-active enzymes of this genome, by CAZy family (locus or protein name [GenBank protein]).
Taxonomy ID: 2930131
Lineage: cellular organisms; Bacteria; Bacillati; Bacillota; Bacilli; Caryophanales; Staphylococcaceae; Staphylococcus; unclassified Staphylococcus
Glycoside Hydrolases (GH) in 18 proteins; GlycosylTransferases (GT) in 21 proteins; Carbohydrate Esterases (CE) in 1 proteins; Carbohydrate-Binding Modules (CBM) in 4 proteins

GH1 (2): MT340_001720 [WEN69691.1]; MT340_003650 (LacG) [WEN70561.1]
GH2 (1): MT340_012125 (UidA) [WEN69312.1]
GH3 (1): MT340_012170 [WEN69321.1]
GH13 (2): MT340_011765 (TreC) [WEN69244.1]; MT340_006865 [WEN68331.1]
GH23 (1): MT340_001905 [WEN69727.1]
GH25 (1): MT340_012045 [WEN69296.1]
GH32 (1): MT340_004385 [WEN70189.1]
GH73 (6): MT340_005620 [WEN70386.1]; MT340_005495 [WEN70365.1]; MT340_009025 [WEN68748.1]; MT340_003185 [WEN69972.1]; MT340_001335 [WEN69621.1]; MT340_008890 [WEN68724.1]
GH170 (1): MT340_003145 [WEN69964.1]
GHnc (2): MT340_004125 [WEN70144.1]; MT340_001670 [WEN69681.1]
GT2 (4): MT340_010730 [WEN69068.1]; MT340_010710 [WEN69064.1]; MT340_001925 [WEN69731.1]; MT340_010440 [WEN69012.1]
GT4 (8): MT340_002885 [WEN69913.1]; MT340_001490 [WEN69648.1]; MT340_001500 (fragment) [WEN70544.1]; MT340_007080 (BshA) [WEN68372.1]; MT340_010335 [WEN68992.1]; MT340_000335 (fragment) [WEN69434.1]; MT340_001235 (GtfA) [WEN69602.1]; MT340_001975 [WEN69740.1]
GT8 (1): MT340_001240 (GtfB) [WEN69603.1]
GT26 (1): MT340_010760 [WEN69073.1]
GT28 (2): MT340_007245 [WEN68404.1]; MT340_009345 [WEN68806.1]
GT51 (3): MT340_005815 [WEN70422.1]; MT340_007120 [WEN68380.1]; MT340_004750 (SgtB) [WEN70259.1]
GT119 (2): MT340_004185 [WEN70156.1]; MT340_008585 [WEN68663.1]
CE9 (1): MT340_001025 (NagA) [WEN69562.1]
CBM50 (1): MT340_006980 (EbpS) [WEN68353.1]
CBM50+CBM50 (2): MT340_010620 [WEN69047.1]; MT340_010180 [WEN68963.1]
CBM50+CBM50+CBM50 (1): MT340_011820 [WEN69254.1]